UDP-α-D-xylose biosynthesis

Organism: Oryza nivara
Source: OnivaraCyc enzyme list, placed on PMN pathways by enzyme name (computationally predicted pathway/genome database)

Identifier: PWY-4821
Synonyms: UDP-xylose biosynthesis; UDP-D-xylose biosynthesis
Pathway class: UDP-sugar Biosynthesis
Part of: UDP-sugars interconversion
Sub-pathways: UDP-α-D-glucuronate biosynthesis (from UDP-glucose)
Linked pathways: UDP-α-D-glucose -> UDP-α-D-glucose biosynthesis I
Evidence in the reference record: computational

Summary (from the reference record of this pathway):
General Information: UDP-xylose (UDP-Xyl) is a nucleotide sugar involved in the synthesis of diverse plant cell wall hemicellulose (xyloglucan, xylan) and minor plant metabolites. Moreover, UDP-Xyl is required for the synthesis of glycoproteins, animal proteoglycans and fungal polysaccharides (for review see [PMID 12481102]). This Pathway in Plants: In plants, the biosynthesis of UDP-Xyl occurs both in the cytosol and in membrane-bound compartments. The major biosynthesis route occurs through the conversion of UDP-glucose (UDP-Glc). This conversion involves two enzymatic steps: the oxidation of UDP-Glc to UDP-glucuronate (UDP-GlcA) by a UDP-Glc dehydrogenase and the subsequent decarboxylation to UDP-Xyl by a UDP-GlcA decarboxylase. Regulation of these enzymes is important in understanding the partitioning of carbon into hemicellulose away from starch, sucrose and cellulose, which are irreversible processes. Biochemical evidence suggests that the timing of expression of UDP-Glc dehydrogenase and to some extent that of UDP-GlcA decarboxylase may control the flux of carbon into hemicellulose in vascular differentiating tissues. Key Notes on the Enzymes: In plants, two different types of UDP-Glc dehydrogenases have been identified so far: the first type, exemplified by the UDP-Glc dehydrogenase isolated from soybean nodules [PMID 8938413], has a unique catalytic activity towards UDP-Glc (EC 1.1.1.22); the second type exemplified by the mammalian-like tobacco dehydrogenase [PMID 15821883] has dual dehydrogenase activities towards UDP-Glc (EC 1.1.1.22) and ethanol (EC 1.1.1.1). Similarly, biochemical analysis of UDP-glucuronate decarboxylases suggests that this enzyme may come in different forms [PMID 15821883].

Reactions in order:
[UDP-α-D-glucuronate biosynthesis (from UDP-glucose)]
1. UDP-α-D-glucose + H2O + 2 NAD+ => UDP-α-D-glucuronate + 2 NADH + 3 H+ (EC 1.1.1.22; UGD-RXN)
   enzyme: UDP-glucose 6-dehydrogenase, encoded by ONIVA12G10670, ONIVA12G10680, ONIVA04G22040, ONIVA03G36290, ONIVA03G26640, ONIVA03G23860, ONIVA03G03460
2. UDP-α-D-glucuronate + H+ => UDP-α-D-xylose + CO2 (EC 4.1.1.35; UDP-GLUCURONATE-DECARBOXYLASE-RXN)
   enzyme: UDP-xylose synthase, encoded by ONIVA01G51550, ONIVA01G52160, ONIVA01G18710, ONIVA04G06210, ONIVA01G15960, ONIVA07G25710, ONIVA03G14000, ONIVA01G41480

Genes (15): ONIVA12G10670, ONIVA12G10680, ONIVA04G22040, ONIVA03G36290, ONIVA03G26640, ONIVA03G23860, ONIVA03G03460, ONIVA01G51550, ONIVA01G52160, ONIVA01G18710, ONIVA04G06210, ONIVA01G15960, ONIVA07G25710, ONIVA03G14000, ONIVA01G41480
